Pathway: Pantothenate and CoA biosynthesis - Pectobacterium quasiaquaticum
KEGG pathway pqu00770
Organism: Pectobacterium quasiaquaticum (Prokaryotes > Bacteria > Enterobacteria > Pectobacterium)
Genes are placed on KEGG's reference pathway by orthology. The organism may not use every step.
Class: Metabolism > Metabolism of cofactors and vitamins

Pantothenate biosynthesis, valine/L-aspartate => pantothenate (module M00119, complete in this genome):
Step 1: L-Valine <=> 3-Methyl-2-oxobutanoic acid. L-Valine + 2-Oxoglutarate <=> 3-Methyl-2-oxobutanoic acid + L-Glutamate (R01214, EC 2.6.1.42). Catalysed by branched-chain amino acid aminotransferase: IG609_019075.
Step 2: 3-Methyl-2-oxobutanoic acid => 2-Dehydropantoate. 5,10-Methylenetetrahydrofolate + 3-Methyl-2-oxobutanoic acid + H2O <=> Tetrahydrofolate + 2-Dehydropantoate (R01226, EC 2.1.2.11). Catalysed by 3-methyl-2-oxobutanoate hydroxymethyltransferase: panB (IG609_005125).
Step 3: 2-Dehydropantoate <=> (R)-Pantoate. (R)-Pantoate + NADP+ <=> 2-Dehydropantoate + NADPH + H+ (R02472, EC 1.1.1.169). Catalysed by 2-dehydropantoate 2-reductase: panE (IG609_014915).
Step 4: New starting compound: L-Aspartate => beta-Alanine. L-Aspartate <=> beta-Alanine + CO2 (R00489, EC 4.1.1.11). Catalysed by aspartate 1-decarboxylase: panD (IG609_005115).
Step 5: (R)-Pantoate + beta-Alanine => Pantothenate. ATP + (R)-Pantoate + beta-Alanine <=> AMP + Diphosphate + Pantothenate (R02473, EC 6.3.2.1). Catalysed by pantoate--beta-alanine ligase: panC (IG609_005120).

Coenzyme A biosynthesis, pantothenate => CoA (module M00120, complete in this genome):
Step 1: Pantothenate => D-4'-Phosphopantothenate. ATP + Pantothenate <=> ADP + D-4'-Phosphopantothenate (R03018, EC 2.7.1.33). Catalysed by type I pantothenate kinase: coaA (IG609_000980).
Step 2: D-4'-Phosphopantothenate => (R)-4'-Phosphopantothenoyl-L-cysteine. CTP + D-4'-Phosphopantothenate + L-Cysteine <=> CMP + Diphosphate + (R)-4'-Phosphopantothenoyl-L-cysteine (R04231, EC 6.3.2.5). Catalysed by phosphopantothenoylcysteine decarboxylase / phosphopantothenate---cysteine ligase: coaBC (IG609_019460).
Step 3: (R)-4'-Phosphopantothenoyl-L-cysteine => Pantetheine 4'-phosphate. (R)-4'-Phosphopantothenoyl-L-cysteine <=> Pantetheine 4'-phosphate + CO2 (R03269, EC 4.1.1.36). Catalysed by phosphopantothenoylcysteine decarboxylase / phosphopantothenate---cysteine ligase: coaBC.
Step 4: Pantetheine 4'-phosphate <=> Dephospho-CoA. ATP + Pantetheine 4'-phosphate <=> Diphosphate + Dephospho-CoA (R03035, EC 2.7.7.3). Catalysed by pantetheine-phosphate adenylyltransferase: coaD (IG609_019425).
Step 5: Dephospho-CoA => CoA. ATP + Dephospho-CoA <=> ADP + CoA (R00130, EC 2.7.1.24). Catalysed by dephospho-CoA kinase: coaE (IG609_016880).

Further reactions:
* Pantetheine 4'-phosphate <=> Dephospho-CoA. Dephospho-CoA + H2O <=> Pantetheine 4'-phosphate + AMP (R03036, EC 3.6.1.9). Catalysed by nucleoside triphosphate diphosphatase: mazG (IG609_003905).
* CoA + Apo-[acyl-carrier protein] => Acyl-carrier protein + Adenosine 3',5'-bisphosphate. CoA + Apo-[acyl-carrier protein] <=> Adenosine 3',5'-bisphosphate + Acyl-carrier protein (R01625, EC 2.7.8.7). Catalysed by holo-[acyl-carrier protein] synthase: IG609_005375.
* Acyl-carrier protein => Pantetheine 4'-phosphate + Apo-[acyl-carrier protein]. Acyl-carrier protein + H2O <=> Pantetheine 4'-phosphate + Apo-[acyl-carrier protein] (R01623, EC 3.1.4.14). Catalysed by acyl carrier protein phosphodiesterase: IG609_015005.
* Pyruvate => (S)-2-Acetolactate. (S)-2-Acetolactate + CO2 <=> 2 Pyruvate (R00226, EC 2.2.1.6). Catalysed by acetolactate synthase I/II/III large subunit: alsS (IG609_003220), ilvI (IG609_017010), ilvB (IG609_017095), IG609_019085; acetolactate synthase I/III small subunit: ilvN (IG609_017005), ilvN (IG609_017100); acetolactate synthase II small subunit: ilvM (IG609_019080).
* (S)-2-Acetolactate => (R)-2,3-Dihydroxy-3-methylbutanoate. (R)-2,3-Dihydroxy-3-methylbutanoate + NADP+ <=> (S)-2-Acetolactate + NADPH + H+ (R04439, EC 1.1.1.86). Catalysed by ketol-acid reductoisomerase: ilvC (IG609_019025).
* (R)-2,3-Dihydroxy-3-methylbutanoate => 3-Methyl-2-oxobutanoic acid. (R)-2,3-Dihydroxy-3-methylbutanoate <=> 3-Methyl-2-oxobutanoic acid + H2O (R04441, EC 4.2.1.9). Catalysed by dihydroxy-acid dehydratase: ilvD (IG609_019070).
* Pantetheine => Pantetheine 4'-phosphate. ATP + Pantetheine <=> ADP + Pantetheine 4'-phosphate (R02971, EC 2.7.1.33). Catalysed by type I pantothenate kinase: coaA.
* N-((R)-Pantothenoyl)-L-cysteine => (R)-4'-Phosphopantothenoyl-L-cysteine. ATP + N-((R)-Pantothenoyl)-L-cysteine <=> ADP + (R)-4'-Phosphopantothenoyl-L-cysteine (R04391, EC 2.7.1.33). Catalysed by type I pantothenate kinase: coaA.

Compounds on the reference map, across all species:
CoA; Pyruvate; L-Aspartate; Adenosine 3',5'-bisphosphate; L-Cysteine; beta-Alanine; Uracil; 3-Methyl-2-oxobutanoic acid; L-Valine; Acyl-carrier protein; 5,6-Dihydrouracil; (R)-Pantoate; Spermine; Pantetheine; Pantothenate; Dephospho-CoA; 2-Dehydropantoate; (R)-4-Dehydropantoate; (R)-3,3-Dimethylmalate; Pantetheine 4'-phosphate; 3-Ureidopropionate; D-4'-Phosphopantothenate; Apo-[acyl-carrier protein]; N-((R)-Pantothenoyl)-L-cysteine; (R)-2,3-Dihydroxy-3-methylbutanoate; (R)-4'-Phosphopantothenoyl-L-cysteine; 3-Aminopropanal; Pantothenol; (S)-2-Acetolactate; (R)-4-Phosphopantoate

Modules complete in this genome:
* Valine/isoleucine biosynthesis, pyruvate => valine / 2-oxobutanoate => isoleucine (M00019)
* Pantothenate biosynthesis, valine/L-aspartate => pantothenate (M00119)
* Coenzyme A biosynthesis, pantothenate => CoA (M00120)

Related pathways:
* Glycolysis / Gluconeogenesis; Pyrimidine metabolism; Alanine, aspartate and glutamate metabolism; Cysteine and methionine metabolism; Arginine and proline metabolism; beta-Alanine metabolism; Propanoate metabolism
